MapMan bin: Cytoskeleton organisation > plastid movement > actin filament-bundling factor (THRUMIN)
Species: Digitaria exilis
Database: MapMan bin assignment (PLAZA 5.0)
Identifier: 20.5.3
Parent bin: Cytoskeleton organisation > plastid movement

Genes assigned to this bin (2):
- Dexi5A01G0000480
- Dexi5B01G0000480
